Organism: Brassica oleracea
Source: MapMan bin assignment (PLAZA 5.0)

Genes assigned to this bin (2):
- BolC4t22808H
- BolC9t59965H

MapMan bin: DNA damage response > base excision repair (BER) > bifunctional DNA glycosylase/lyase (ROS1)
Identifier: 14.5.4
Parent bin: DNA damage response > base excision repair (BER)
